L-tryptophan biosynthesis in Xylaria hypoxylon

Class: Amino-acid biosynthesis. Proteins placed by automatic annotation (unreviewed entries).

Sub-pathway: L-tryptophan from chorismate
Step 4 of 5: indole-3-glycerol-phosphate synthase (EC 4.1.1.48); phosphoribosylanthranilate isomerase (EC 5.3.1.24); anthranilate synthase (EC 4.1.3.27). Genes: E0Z10_g7099 (A0A4Z0YNS8)
  1-(2-carboxyphenylamino)-1-deoxy-D-ribulose 5-phosphate + H(+) = (1S,2R)-1-C-(indol-3-yl)glycerol 3-phosphate + CO2 + H2O [RHEA:23476]
  N-(5-phospho-beta-D-ribosyl)anthranilate = 1-(2-carboxyphenylamino)-1-deoxy-D-ribulose 5-phosphate [RHEA:21540]
  chorismate + L-glutamine = anthranilate + pyruvate + L-glutamate + H(+) [RHEA:21732]
Step 5 of 5: tryptophan synthase (EC 4.2.1.20). Genes: E0Z10_g8909 (A0A4Z0YMK5)
  (1S,2R)-1-C-(indol-3-yl)glycerol 3-phosphate + L-serine = D-glyceraldehyde 3-phosphate + L-tryptophan + H2O [RHEA:10532]

Not placed at a step:
Other members. Genes: E0Z10_g9552 (A0A4Z0YKQ1)
